Pathway: Aminoacyl-tRNA biosynthesis - Enterobacter mori
KEGG pathway emor00970
Organism: Enterobacter mori (Prokaryotes > Bacteria > Enterobacteria > Enterobacter)
Genes are placed on KEGG's reference pathway by orthology. The organism may not use every step.
Class: Genetic Information Processing > Translation

Reactions:
  L-Tyrosine => L-Tyrosyl-tRNA(Tyr). ATP + L-Tyrosine + tRNA(Tyr) <=> AMP + Diphosphate + L-Tyrosyl-tRNA(Tyr) (R02918, EC 6.1.1.1). Catalysed by tyrosyl-tRNA synthetase: tyrS (L6Y89_09355).
  L-Alanine => L-Alanyl-tRNA. ATP + L-Alanine + tRNA(Ala) <=> AMP + Diphosphate + L-Alanyl-tRNA (R03038, EC 6.1.1.7). Catalysed by alanyl-tRNA synthetase: alaS (L6Y89_16875).
  L-Arginine => L-Arginyl-tRNA(Arg). ATP + L-Arginine + tRNA(Arg) <=> AMP + Diphosphate + L-Arginyl-tRNA(Arg) (R03646, EC 6.1.1.19). Catalysed by arginyl-tRNA synthetase: argS (L6Y89_13105).
  L-Asparagine => L-Asparaginyl-tRNA(Asn). ATP + L-Asparagine + tRNA(Asn) <=> AMP + Diphosphate + L-Asparaginyl-tRNA(Asn) (R03648, EC 6.1.1.22). Catalysed by asparaginyl-tRNA synthetase: asnS (L6Y89_07445).
  L-Cysteine => L-Cysteinyl-tRNA(Cys). ATP + L-Cysteine + tRNA(Cys) <=> AMP + Diphosphate + L-Cysteinyl-tRNA(Cys) (R03650, EC 6.1.1.16). Catalysed by cysteinyl-tRNA synthetase: cysS (L6Y89_05185).
  L-Glutamine => Glutaminyl-tRNA. ATP + L-Glutamine + tRNA(Gln) <=> AMP + Diphosphate + Glutaminyl-tRNA (R03652, EC 6.1.1.18). Catalysed by glutaminyl-tRNA synthetase: glnS (L6Y89_06095).
  Glycine => Glycyl-tRNA(Gly). ATP + Glycine + tRNA(Gly) <=> AMP + Diphosphate + Glycyl-tRNA(Gly) (R03654, EC 6.1.1.14). Catalysed by glycyl-tRNA synthetase alpha chain: glyQ (L6Y89_21285); glycyl-tRNA synthetase beta chain: glyS (L6Y89_21280).
  L-Histidine => L-Histidyl-tRNA(His). ATP + L-Histidine + tRNA(His) <=> AMP + Diphosphate + L-Histidyl-tRNA(His) (R03655, EC 6.1.1.21). Catalysed by histidyl-tRNA synthetase: hisS (L6Y89_16015).
  L-Isoleucine => L-Isoleucyl-tRNA(Ile). ATP + L-Isoleucine + tRNA(Ile) <=> AMP + Diphosphate + L-Isoleucyl-tRNA(Ile) (R03656, EC 6.1.1.5). Catalysed by isoleucyl-tRNA synthetase: ileS (L6Y89_03250).
  L-Leucine => L-Leucyl-tRNA. ATP + L-Leucine + tRNA(Leu) <=> AMP + Diphosphate + L-Leucyl-tRNA (R03657, EC 6.1.1.4). Catalysed by leucyl-tRNA synthetase: leuS (L6Y89_05965).
  L-Lysine => L-Lysyl-tRNA. ATP + L-Lysine + tRNA(Lys) <=> AMP + Diphosphate + L-Lysyl-tRNA (R03658, EC 6.1.1.6). Catalysed by lysyl-tRNA synthetase, class II: lysS (L6Y89_17800).
  L-Methionine => L-Methionyl-tRNA. ATP + L-Methionine + tRNA(Met) <=> AMP + Diphosphate + L-Methionyl-tRNA (R03659, EC 6.1.1.10). Catalysed by methionyl-tRNA synthetase: metG (L6Y89_14570).
  L-Methionyl-tRNA + 10-Formyltetrahydrofolate <=> Tetrahydrofolate + N-Formylmethionyl-tRNA (R03940, EC 2.1.2.9). Catalysed by methionyl-tRNA formyltransferase: fmt (L6Y89_20075).
  L-Phenylalanine => L-Phenylalanyl-tRNA(Phe). ATP + L-Phenylalanine + tRNA(Phe) <=> AMP + Diphosphate + L-Phenylalanyl-tRNA(Phe) (R03660, EC 6.1.1.20). Catalysed by phenylalanyl-tRNA synthetase alpha chain: pheS (L6Y89_08870); phenylalanyl-tRNA synthetase beta chain: pheT (L6Y89_08875).
  L-Proline => L-Prolyl-tRNA(Pro). ATP + L-Proline + tRNA(Pro) <=> AMP + Diphosphate + L-Prolyl-tRNA(Pro) (R03661, EC 6.1.1.15). Catalysed by prolyl-tRNA synthetase: proS (L6Y89_03980).
  L-Serine => L-Seryl-tRNA(Ser). ATP + L-Serine + tRNA(Ser) <=> AMP + Diphosphate + L-Seryl-tRNA(Ser) (R03662, EC 6.1.1.11). Catalysed by seryl-tRNA synthetase: serS (L6Y89_07275).
  L-Threonine => L-Threonyl-tRNA(Thr). ATP + L-Threonine + tRNA(Thr) <=> AMP + Diphosphate + L-Threonyl-tRNA(Thr) (R03663, EC 6.1.1.3). Catalysed by threonyl-tRNA synthetase: thrS (L6Y89_08845).
  L-Tryptophan => L-Tryptophanyl-tRNA(Trp). ATP + L-Tryptophan + tRNA(Trp) <=> AMP + Diphosphate + L-Tryptophanyl-tRNA(Trp) (R03664, EC 6.1.1.2). Catalysed by tryptophanyl-tRNA synthetase: trpS (L6Y89_02565), trpS (L6Y89_20465).
  L-Valine => L-Valyl-tRNA(Val). ATP + L-Valine + tRNA(Val) <=> AMP + Diphosphate + L-Valyl-tRNA(Val) (R03665, EC 6.1.1.9). Catalysed by valyl-tRNA synthetase: L6Y89_19695.
  L-Aspartate => L-Aspartyl-tRNA(Asp). tRNA(Asp) + L-Aspartate + ATP <=> L-Aspartyl-tRNA(Asp) + Diphosphate + AMP (R05577, EC 6.1.1.12). Catalysed by aspartyl-tRNA synthetase: aspS (L6Y89_13065).
  L-Glutamate => L-Glutamyl-tRNA(Glu). tRNA(Glu) + L-Glutamate + ATP <=> L-Glutamyl-tRNA(Glu) + Diphosphate + AMP (R05578, EC 6.1.1.17). Catalysed by glutamyl-tRNA synthetase: gltX (L6Y89_15550).
  L-Serine => L-Seryl-tRNA(Sec). ATP + L-Serine + tRNA(Sec) <=> AMP + Diphosphate + L-Seryl-tRNA(Sec) (R08218, EC 6.1.1.11). Catalysed by seryl-tRNA synthetase: serS.
  L-Seryl-tRNA(Sec) => L-Selenocysteinyl-tRNA(Sec). L-Seryl-tRNA(Sec) + Selenophosphoric acid <=> L-Selenocysteinyl-tRNA(Sec) + Orthophosphate (R08219, EC 2.9.1.1). Catalysed by L-seryl-tRNA(Ser) seleniumtransferase: L6Y89_02320, selA (L6Y89_21455).

Other genes on the map:
  L6Y89_21575: tRNA-Trp [K14235]
  L6Y89_01035: tRNA-Tyr [K14236]
